Flp/Tad pili in Thermomonas brevis KACC 16975

Genome GCF_014395425.1 (Gammaproteobacteria); 5 of 12 orthologous groups present.

- CpaB, Flp/Tad pilus assembly protein CpaB/RcpC (COG3745): H9L17_RS08305 (WP_187569014.1, 285 aa)
- CpaC, Flp/Tad pilus assembly secretin CpaC/RcpA (COG4964): H9L17_RS08300 (WP_246455051.1, 510 aa)
- CpaF, Flp/Tad pilus assembly ATPase CpaF/TadA (COG4962): H9L17_RS08295 (WP_187569013.1, 563 aa)
- TadB, Flp/Tad pilus assembly platform protein TadB (COG4965): H9L17_RS08285 (WP_187569011.1, 296 aa), H9L17_RS08290 (WP_187569012.1, 281 aa)
- TadD, Flp/Tad pilus assembly pilotin TadD, contains TPR repeats (COG5010): H9L17_RS02065 (WP_187570727.1, 406 aa), H9L17_RS05340 (WP_187571308.1, 672 aa), H9L17_RS08100 (WP_187568979.1, 464 aa)
Not found in this genome: CpaA (COG4960), CpaE (COG4963), Flp (COG3847), RcpB (COG6008), TadC (COG2064), TadE (COG4961), TadF (COG6007)
